Chlorocyclohexane and chlorobenzene degradation - Neobacillus mesonae
KEGG pathway nmk00361
Organism: Neobacillus mesonae (Prokaryotes > Bacteria > Bacilli > Neobacillus)
Derived from the reference map by orthology, which does not show that the pathway is active here.
Class: Metabolism > Xenobiotics biodegradation and metabolism

## Reactions
  Chloroacetic acid => Glycolate. Chloroacetic acid + H2O <=> Glycolate + Hydrochloric acid (R05287, EC 3.8.1.2). Catalysed by 2-haloacid dehalogenase: CHR53_05005.
  4-Chlorocatechol => 5-Chloro-2-hydroxymuconic semialdehyde. 4-Chlorocatechol + Oxygen <=> 5-Chloro-2-hydroxymuconic semialdehyde (R05406, EC 1.13.11.2). Catalysed by catechol 2,3-dioxygenase: CHR53_24010.
